EMBL GEMs Ehrlichia muris AS145: Citric Acid Cycle
Organism: Ehrlichia muris AS145
9 reactions and 7 genes.
The model file names no subsystems; reactions are grouped by the subsystem or pathway that their identifiers have in BiGG, VMH, KEGG or MetaCyc, so a group may be only a fragment of its pathway.

- CoA + S Succinyldihydrolipoamide -> Succinyl-CoA + Dihydrolipoamide in the cytosol. Oxoglutarate dehydrogenase (dihydrolipoamide S-succinyltransferase) (EC 2.3.1.61), encoded by WP_024072447.1.
- ATP + CoA + Succinate <-> ADP + Phosphate + Succinyl-CoA in the cytosol. Succinyl-CoA synthetase (ADP-forming) (EC 6.2.1.5), encoded by WP_024071781.1 and WP_024071782.1.
- Fumarate + H2O <-> L-Malate in the cytosol. Fumarase (EC 4.2.1.2), encoded by WP_024072256.1.
- L-Malate + NAD+ <-> H+ + NADH + Oxaloacetate in the cytosol. Malate dehydrogenase (EC 1.1.1.37), encoded by WP_024072037.1.
- Acetyl-CoA + H2O + Oxaloacetate -> Citrate + CoA + H+ in the cytosol. Citrate synthase (EC 2.3.3.3), encoded by WP_024071702.1.
- ATP + Citrate + CoA -> Acetyl-CoA + ADP + Oxaloacetate + Phosphate in the cytosol. ATP-Citrate lyase (EC 4.1.3.6), no gene assigned.
- Citrate <-> Isocitrate in the cytosol. Aconitase (EC 4.2.1.3), encoded by WP_024072420.1.
- Cis-Aconitate + H2O <-> Isocitrate in the cytosol. Aconitase (half-reaction B, Isocitrate hydro-lyase) (EC 4.2.1.3), encoded by WP_024072420.1.
- Citrate <-> Cis-Aconitate + H2O in the cytosol. Aconitase (half-reaction A, Citrate hydro-lyase) (EC 4.2.1.3), encoded by WP_024072420.1.

Genes: WP_024072420.1, WP_024072447.1, WP_024071702.1, WP_024072256.1, WP_024072037.1, WP_024071781.1, WP_024071782.1